Gluconeogenesis in Ascobolus immersus RN42

Class: Carbohydrate biosynthesis. Proteins placed by automatic annotation (unreviewed entries).

Member: triose-phosphate isomerase (EC 5.3.1.1). Genes: BJ508DRAFT_29096 (A0A3N4HYX7)
  D-glyceraldehyde 3-phosphate = dihydroxyacetone phosphate [RHEA:18585]
Member: phosphoenolpyruvate carboxykinase (ATP) (EC 4.1.1.49). Genes: BJ508DRAFT_204964 (A0A3N4IND3)
  oxaloacetate + ATP = phosphoenolpyruvate + ADP + CO2 [RHEA:18617]
Member: pyruvate carboxylase (EC 6.4.1.1). Genes: BJ508DRAFT_417780 (A0A3N4HQS2)
  hydrogencarbonate + pyruvate + ATP = oxaloacetate + ADP + phosphate + H(+) [RHEA:20844]
